Pathway: Nucleotide excision repair - Bicyclus anynana (squinting bush brown)
KEGG pathway bany03420
Organism: Bicyclus anynana (squinting bush brown) (Eukaryotes > Animals > Insects > Lepidoptera)
Projected from a reference pathway through KEGG orthologs, so not all of it need apply to this organism.
Class: Genetic Information Processing > Replication and repair

[Genes]
Roc1a (112053517): RING-box protein 1A isoform X1 [K03868; EC 2.3.2.32]
Cul4 (112050126): cullin-4A [K10609]
pic (112044635): DNA damage-binding protein 1 [K10610]
Xpc (112052457): DNA repair protein complementing XP-C cells homolog [K10838]
Rad23 (112052420): UV excision repair protein RAD23 homolog [K10839]
112055151: uncharacterized protein LOC112055151 [K10840]
112049535: DNA excision repair protein ERCC-6 [K10841]
RpII215 (112046901): DNA-directed RNA polymerase II subunit RPB1 [K03006; EC 2.7.7.6]
RpII140 (112048309): DNA-directed RNA polymerase II subunit RPB2 [K03010; EC 2.7.7.6]
RpII33 (112043496): DNA-directed RNA polymerase II subunit RPB3 [K03011]
Polr2D (112056420): DNA-directed RNA polymerase II subunit Rpb4 [K03012]
Rpb5 (112054358): DNA-directed RNA polymerases I, II, and III subunit RPABC1 [K03013]
RpII18 (112055494): DNA-directed RNA polymerases I, II, and III subunit RPABC2 [K03014]
Rpb7 (112044380): DNA-directed RNA polymerase II subunit RPB7 [K03015]
Rpb8 (112045815): DNA-directed RNA polymerases I, II, and III subunit RPABC3 [K03016]
RpII15 (112055176): DNA-directed RNA polymerase II subunit RPB9 [K03017]
Rpb10 (112044039): DNA-directed RNA polymerases I, II, and III subunit RPABC5 [K03007]
Rpb12 (112043031): DNA-directed RNA polymerases I, II, and III subunit RPABC4 [K03009]
Rpb11 (112047065): DNA-directed RNA polymerase II subunit RPB11 [K03008]
Polr2M (112043639): uncharacterized protein LOC112043639 [K21987]
Cdk7 (112057570): cyclin-dependent kinase 7 [K02202; EC 2.7.11.22, 2.7.11.23]
Mat1 (112045371): CDK-activating kinase assembly factor MAT1 [K10842]
CycH (112057740): cyclin-H [K06634]
hay (112043159): general transcription and DNA repair factor IIH helicase subunit XPB [K10843; EC 5.6.2.4]
Xpd (112050151): general transcription and DNA repair factor IIH helicase subunit XPD [K10844; EC 5.6.2.3]
Tfb5 (112055220): general transcription factor IIH subunit 5 [K10845]
Tfb1 (112044540): general transcription factor IIH subunit 1 [K03141]
Ssl1 (112052078): general transcription factor IIH subunit 2 [K03142]
Tfb4 (112047860): general transcription factor IIH subunit 3 [K03143]
mrn (112044809): general transcription factor IIH subunit 4 [K03144]
mus201 (112052245): DNA excision repair protein ERCC-5 [K10846]
RpA-70 (112046202): replication protein [K07466]
RPA2 (112044451): replication protein [K10739]
mei-9 (112043933): DNA repair endonuclease XPF isoform X1 [K10848; EC 3.1.-.-]
Ercc1 (112053034): DNA excision repair protein ERCC-1 isoform X1 [K10849]
PolD1 (112053254): DNA polymerase delta catalytic subunit [K02327; EC 2.7.7.7]
PolD2 (112051656): DNA polymerase delta subunit 2 [K02328]
PolD3 (112043637): DNA polymerase delta subunit 3 [K03504]
DNApol-epsilon255 (112044358): DNA polymerase epsilon catalytic subunit 1 [K02324; EC 2.7.7.7]
DNApol-epsilon58 (112043754): DNA polymerase epsilon subunit 2 [K02325; EC 2.7.7.7]
Chrac-14 (112046071): DNA polymerase epsilon subunit 3 [K02326; EC 2.7.7.7]
PolE4 (112045061): DNA polymerase epsilon subunit 4 [K03506; EC 2.7.7.7]
Pcna (112045218): proliferating cell nuclear antigen [K04802]
Gnf1 (112058392): replication factor [K10754]
